L-isoleucine biosynthesis in Carboxydocella thermautotrophica

Class: Amino-acid biosynthesis. Proteins placed by automatic annotation (unreviewed entries).

Sub-pathway: 2-oxobutanoate from pyruvate
Step 1 of 3: (R)-citramalate synthase (EC 2.3.3.21). Genes: CFE_0728 (A0A2R4MYP0)
  pyruvate + acetyl-CoA + H2O = (3R)-citramalate + CoA + H(+) [RHEA:19045]

Sub-pathway: L-isoleucine from 2-oxobutanoate
Step 1 of 4: acetolactate synthase (EC 2.2.1.6). Genes: CFE_0723 (A0A2R4MYK6), CFE_0721 (A0A2R4MYN1), CFE_0720 (A0A2R4MYQ6)
  2 pyruvate + H(+) = (2S)-2-acetolactate + CO2 [RHEA:25249]
Step 2 of 4: ketol-acid reductoisomerase (NADP(+)) (EC 1.1.1.86); ketol-acid reductoisomerase [NAD(P)(+)] (EC 1.1.1.383). Genes: ilvC (CFE_0722, A0A2R4MYV9)
  (2R)-2,3-dihydroxy-3-methylbutanoate + NADP(+) = (2S)-2-acetolactate + NADPH + H(+) [RHEA:22068]
  (2R,3R)-2,3-dihydroxy-3-methylpentanoate + NADP(+) = (S)-2-ethyl-2-hydroxy-3-oxobutanoate + NADPH + H(+) [RHEA:13493]
Step 3 of 4: dihydroxy-acid dehydratase (EC 4.2.1.9). Genes: ilvD (CFE_0719, A0A2R4MYJ5)
  (2R,3R)-2,3-dihydroxy-3-methylpentanoate = (S)-3-methyl-2-oxopentanoate + H2O [RHEA:27694]
  (2R)-2,3-dihydroxy-3-methylbutanoate = 3-methyl-2-oxobutanoate + H2O [RHEA:24809]
Step 4 of 4: branched-chain-amino-acid transaminase (EC 2.6.1.42). Genes: ilvE (CFE_0718, A0A2R4MYN0)
  L-isoleucine + 2-oxoglutarate = (S)-3-methyl-2-oxopentanoate + L-glutamate [RHEA:24801]
  L-valine + 2-oxoglutarate = 3-methyl-2-oxobutanoate + L-glutamate [RHEA:24813]
  L-leucine + 2-oxoglutarate = 4-methyl-2-oxopentanoate + L-glutamate [RHEA:18321]
